Organism: Afipia felis. Proteins placed by automatic annotation (unreviewed entries).

Sub-pathway: GMP from XMP (L-Gln route)
Step 1 of 1: GMP synthase (glutamine-hydrolyzing) (EC 6.3.5.2). Genes: guaA_1 (BN961_01719, A0A090MLJ4)
  XMP + L-glutamine + ATP + H2O = GMP + L-glutamate + AMP + diphosphate + 2 H(+) [RHEA:11680]

Pathway: GMP biosynthesis (purine metabolism) in Afipia felis.
